Thhalv10007028m.g targets
Eutrema salsugineum, PlantRegMap

Method: promoter motif matches that lie in conserved elements or pass the FunTFBS conservation filter

Targets with a functional binding site (FunTFBS) (11):
Thhalv10003634m.g Thhalv10005272m.g Thhalv10005957m.g Thhalv10007497m.g Thhalv10012389m.g Thhalv10012540m.g Thhalv10020525m.g Thhalv10020829m.g Thhalv10021442m.g Thhalv10021855m.g Thhalv10025494m.g

Targets with a motif in a conserved element (28):
Thhalv10000308m.g, Thhalv10002677m.g, Thhalv10003150m.g, Thhalv10003241m.g, Thhalv10005093m.g, Thhalv10005918m.g, Thhalv10006858m.g, Thhalv10008236m.g, Thhalv10008251m.g, Thhalv10008353m.g, Thhalv10009171m.g, Thhalv10010122m.g, Thhalv10012050m.g, Thhalv10014775m.g, Thhalv10016429m.g, Thhalv10016642m.g, Thhalv10017822m.g, Thhalv10018723m.g, Thhalv10019293m.g, Thhalv10020875m.g, Thhalv10024015m.g, Thhalv10026608m.g, Thhalv10026910m.g, Thhalv10026945m.g, Thhalv10027566m.g,
Thhalv10028452m.g, Thhalv10028551m.g, Thhalv10029093m.g
